Organism: Rhizobium johnstonii 3841. Proteins placed by automatic annotation (unreviewed entries).

Sub-pathway: (S)-dihydroorotate from bicarbonate
Step 1 of 3: carbamoyl-phosphate synthase (glutamine-hydrolyzing) (EC 6.3.5.5); glutaminase (EC 3.5.1.2). Genes: carA (RL3411, Q1MDS8)
  hydrogencarbonate + L-glutamine + 2 ATP + H2O = carbamoyl phosphate + L-glutamate + 2 ADP + phosphate + 2 H(+) [RHEA:18633]
  L-glutamine + H2O = L-glutamate + NH4(+) [RHEA:15889]
Step 1 of 3: carbamoyl-phosphate synthase (glutamine-hydrolyzing) (EC 6.3.5.5); carbamoyl-phosphate synthase (ammonia) (EC 6.3.4.16). Genes: carB (RL3419, Q1MDS0)
  hydrogencarbonate + L-glutamine + 2 ATP + H2O = carbamoyl phosphate + L-glutamate + 2 ADP + phosphate + 2 H(+) [RHEA:18633]
  hydrogencarbonate + NH4(+) + 2 ATP = carbamoyl phosphate + 2 ADP + phosphate + 2 H(+) [RHEA:18029]

Pathway: UMP biosynthesis via de novo pathway (pyrimidine metabolism) in Rhizobium johnstonii 3841.
